L-arginine biosynthesis in Nitratireductor mangrovi

Class: Amino-acid biosynthesis. Proteins placed by automatic annotation (unreviewed entries).

Sub-pathway: N(2)-acetyl-L-ornithine from L-glutamate
Step 1 of 4: amino-acid N-acetyltransferase (EC 2.3.1.1); glutamate N-acetyltransferase (EC 2.3.1.35). Genes: argJ (FQ775_05275, A0A5B8KW50)
  L-glutamate + acetyl-CoA = N-acetyl-L-glutamate + CoA + H(+) [RHEA:24292]
  N(2)-acetyl-L-ornithine + L-glutamate = N-acetyl-L-glutamate + L-ornithine [RHEA:15349]
Step 2 of 4: acetylglutamate kinase (EC 2.7.2.8). Genes: argB (FQ775_12860, A0A5B8KZW1)
  N-acetyl-L-glutamate + ATP = N-acetyl-L-glutamyl 5-phosphate + ADP [RHEA:14629]
Step 3 of 4: N-acetyl-gamma-glutamyl-phosphate reductase (EC 1.2.1.38). Genes: argC (FQ775_11130, A0A5B8KZY1)
  N-acetyl-L-glutamate 5-semialdehyde + phosphate + NADP(+) = N-acetyl-L-glutamyl 5-phosphate + NADPH + H(+) [RHEA:21588]
Step 4 of 4: acetylornithine transaminase (EC 2.6.1.11). Genes: argD (FQ775_07835, A0A5B8KXH2)
  N(2)-acetyl-L-ornithine + 2-oxoglutarate = N-acetyl-L-glutamate 5-semialdehyde + L-glutamate [RHEA:18049]

Sub-pathway: carbamoyl phosphate from bicarbonate
Step 1 of 1: carbamoyl-phosphate synthase (glutamine-hydrolyzing) (EC 6.3.5.5). Genes: carA (FQ775_23430, A0A5B8L6M3)
  hydrogencarbonate + L-glutamine + 2 ATP + H2O = carbamoyl phosphate + L-glutamate + 2 ADP + phosphate + 2 H(+) [RHEA:18633]
  L-glutamine + H2O = L-glutamate + NH4(+) [RHEA:15889]
Step 1 of 1: carbamoyl-phosphate synthase (glutamine-hydrolyzing) (EC 6.3.5.5); carbamoyl-phosphate synthase (ammonia) (EC 6.3.4.16). Genes: carB (FQ775_23240, A0A5B8L4T3)
  hydrogencarbonate + L-glutamine + 2 ATP + H2O = carbamoyl phosphate + L-glutamate + 2 ADP + phosphate + 2 H(+) [RHEA:18633]
  hydrogencarbonate + NH4(+) + 2 ATP = carbamoyl phosphate + 2 ADP + phosphate + 2 H(+) [RHEA:18029]

Sub-pathway: L-arginine from L-ornithine and carbamoyl phosphate
Step 2 of 3: argininosuccinate synthase (EC 6.3.4.5). Genes: argG (FQ775_06560, A0A5B8KX58)
  L-citrulline + L-aspartate + ATP = 2-(N(omega)-L-arginino)succinate + AMP + diphosphate + H(+) [RHEA:10932]
Step 3 of 3: argininosuccinate lyase (EC 4.3.2.1). Genes: argH (FQ775_18665, A0A5B8L388)
  2-(N(omega)-L-arginino)succinate = fumarate + L-arginine [RHEA:24020]
